A KEGG organism pathway
Organism: Onthophagus taurus (bull-headed dung beetle) (Eukaryotes > Animals > Insects > Coleoptera)
Genes are placed on KEGG's reference pathway by orthology. The organism may not use every step.

## Reaction sequence 1
Step 1: Propanoyl-CoA <=> Propenoyl-CoA. Electron-transferring flavoprotein + Propanoyl-CoA <=> Reduced electron-transferring flavoprotein + Propenoyl-CoA (R04432, EC 1.3.8.1). Catalysed by butyryl-CoA dehydrogenase: Arc42 (111414091), 111426704.
Step 2: Propenoyl-CoA <=> 3-Hydroxypropionyl-CoA. 3-Hydroxypropionyl-CoA <=> Propenoyl-CoA + H2O (R03045, EC 4.2.1.17). Catalysed by enoyl-CoA hydratase: 111421263; enoyl-CoA hydratase / long-chain 3-hydroxyacyl-CoA dehydrogenase: Mtpalpha (111424721).
Step 3: 3-Hydroxypropionyl-CoA => 3-Hydroxypropanoate. 3-Hydroxypropanoate + CoA <=> 3-Hydroxypropionyl-CoA + H2O (R03158, EC 3.1.2.4). Catalysed by 3-hydroxyisobutyryl-CoA hydrolase: Hibch (111418605).
Step 4: 3-Hydroxypropanoate <=> 3-Oxopropanoate. 3-Hydroxypropanoate + NAD+ <=> 3-Oxopropanoate + NADH + H+ (R01608, EC 1.1.1.59). Catalysed by 3-hydroxyisobutyrate/3-hydroxypropionate dehydrogenase: 111424539.
Step 5: 3-Oxopropanoate => Acetyl-CoA. 3-Oxopropanoate + CoA + NAD+ <=> Acetyl-CoA + CO2 + NADH + H+ (R00705, EC 1.2.1.18, 1.2.1.27). Catalysed by malonate-semialdehyde dehydrogenase (acetylating) / methylmalonate-semialdehyde dehydrogenase: 111413288. Alternatively: 3-Oxopropanoate + CoA + NADP+ <=> Acetyl-CoA + CO2 + NADPH + H+ (R00706, EC 1.2.1.18). Catalysed by malonate-semialdehyde dehydrogenase (acetylating) / methylmalonate-semialdehyde dehydrogenase: 111413288.

## Further reactions
* Propanoyl-CoA <=> Propionyladenylate. Propionyladenylate + CoA <=> AMP + Propanoyl-CoA (R00926, EC 6.2.1.1, 6.2.1.17). Catalysed by acetyl-CoA synthetase: AcCoAS (111419145); propionyl-CoA synthetase: 111425626.
* Propionyladenylate <=> Propanoate. ATP + Propanoate <=> Diphosphate + Propionyladenylate (R01354, EC 6.2.1.1, 6.2.1.17). Catalysed by acetyl-CoA synthetase: AcCoAS; propionyl-CoA synthetase: 111425626.
* Thiamin diphosphate + 2-Oxobutanoate => 2-(alpha-Hydroxypropyl)thiamine diphosphate. 2-Oxobutanoate + Thiamin diphosphate <=> 2-(alpha-Hydroxypropyl)thiamine diphosphate + CO2 (R10996, EC 1.2.4.4). Catalysed by 2-oxoisovalerate dehydrogenase E1 component subunit alpha: BckdhA (111422278); 2-oxoisovalerate dehydrogenase E1 component subunit beta: BckdhB (111414453).
* 2-(alpha-Hydroxypropyl)thiamine diphosphate + Enzyme N6-(lipoyl)lysine <=> Enzyme N6-(S-propyldihydrolipoyl)lysine + Thiamin diphosphate (R10997, EC 1.2.4.4). Catalysed by 2-oxoisovalerate dehydrogenase E1 component subunit alpha: BckdhA; 2-oxoisovalerate dehydrogenase E1 component subunit beta: BckdhB.
* Enzyme N6-(S-propyldihydrolipoyl)lysine => Enzyme N6-(dihydrolipoyl)lysine + Propanoyl-CoA. Propanoyl-CoA + Enzyme N6-(dihydrolipoyl)lysine <=> CoA + Enzyme N6-(S-propyldihydrolipoyl)lysine (R10998, EC 2.3.1.168). Catalysed by 2-oxoisovalerate dehydrogenase E2 component (dihydrolipoyl transacylase): Dbct (111413877).
* Enzyme N6-(dihydrolipoyl)lysine => Enzyme N6-(lipoyl)lysine. Enzyme N6-(dihydrolipoyl)lysine + NAD+ <=> Enzyme N6-(lipoyl)lysine + NADH + H+ (R07618, EC 1.8.1.4). Catalysed by dihydrolipoyl dehydrogenase: 111429238.
* beta-Alanine <=> 3-Oxopropanoate. beta-Alanine + 2-Oxoglutarate <=> 3-Oxopropanoate + L-Glutamate (R00908, EC 2.6.1.19). Catalysed by 4-aminobutyrate aminotransferase / (S)-3-amino-2-methylpropionate transaminase: 111421195.
* Acetyl-CoA => Malonyl-CoA. ATP + Acetyl-CoA + HCO3- <=> ADP + Orthophosphate + Malonyl-CoA (R00742, EC 6.4.1.2). Catalysed by acetyl-CoA carboxylase / biotin carboxylase 1: ACC (111421005).
* (S)-Methylmalonate semialdehyde => Propanoyl-CoA. (S)-Methylmalonate semialdehyde + CoA + NAD+ <=> Propanoyl-CoA + CO2 + NADH + H+ (R00935, EC 1.2.1.27). Catalysed by malonate-semialdehyde dehydrogenase (acetylating) / methylmalonate-semialdehyde dehydrogenase: 111413288.
* Succinate <=> Succinyl-CoA. GTP + Succinate + CoA <=> GDP + Orthophosphate + Succinyl-CoA (R00432, EC 6.2.1.4). Catalysed by succinyl-CoA synthetase alpha subunit: Scsalpha1 (111414949), 111421827, 111421836; succinyl-CoA synthetase beta subunit: ScsbetaG (111414163), ScsbetaA (111417817), 111428216.
* 2-Hydroxybutanoic acid <=> 2-Oxobutanoate. 2-Hydroxybutanoic acid + NAD+ <=> 2-Oxobutanoate + NADH + H+ (R01000, EC 1.1.1.27). Catalysed by L-lactate dehydrogenase: 111419880, 111425786, 111425787, 111429444.

## Other genes on the map
* 111415579: peroxisomal acyl-coenzyme
* 111415580: peroxisomal acyl-coenzyme
* 111420577: peroxisomal acyl-coenzyme
* 111423527: peroxisomal acyl-coenzyme
* ACOX1 (111425404): acyl-coenzyme
* 111427210: peroxisomal acyl-coenzyme

The pathway described above: Propanoate metabolism - Onthophagus taurus (bull-headed dung beetle)
KEGG pathway otu00640
Class: Metabolism > Carbohydrate metabolism

## Modules complete in this genome
* Malonate semialdehyde pathway, propanoyl-CoA => acetyl-CoA (M00013)
